Glycine biosynthesis in Aneurinibacillus aneurinilyticus ATCC 12856

Class: Amino-acid biosynthesis. Proteins placed by automatic annotation (unreviewed entries).

Sub-pathway: glycine from L-serine
Step 1 of 1: glycine hydroxymethyltransferase (EC 2.1.2.1). Genes: glyA (HMPREF0083_04891, U1WEL2)
  (6R)-5,10-methylene-5,6,7,8-tetrahydrofolate + glycine + H2O = (6S)-5,6,7,8-tetrahydrofolate + L-serine [RHEA:15481]
